# Phvul.007G085600 targets

Organism: Phaseolus vulgaris
Source: PlantRegMap
Method: promoter motif matches that lie in conserved elements or pass the FunTFBS conservation filter

Targets with a functional binding site (FunTFBS) (29):
Phvul.001G022300, Phvul.001G028200, Phvul.001G170400, Phvul.002G194700, Phvul.002G215800, Phvul.002G245700, Phvul.002G328700, Phvul.003G212000, Phvul.003G256600, Phvul.004G125300, Phvul.004G133100, Phvul.005G166300, Phvul.006G181500, Phvul.006G192400, Phvul.007G000600, Phvul.007G164200, Phvul.007G169300, Phvul.008G022100, Phvul.008G034200, Phvul.008G100500, Phvul.008G159200, Phvul.008G169900, Phvul.008G226600, Phvul.009G001500, Phvul.009G183000,
Phvul.009G244400, Phvul.010G030100, Phvul.011G016100, Phvul.011G041100

Targets with a motif in a conserved element (140):
Phvul.003G133500, Phvul.007G247300, Phvul.005G073800, Phvul.006G212400, Phvul.007G026700, Phvul.002G013900, Phvul.008G253300, Phvul.003G085200, Phvul.007G028800, Phvul.006G121900, Phvul.003G243300, Phvul.007G225500, Phvul.007G268300, Phvul.004G076900, Phvul.009G030000, Phvul.007G056800, Phvul.007G085600, Phvul.003G292400, Phvul.008G219800, Phvul.007G191600, Phvul.003G218200, Phvul.007G243100, Phvul.009G085200, Phvul.011G169900, Phvul.002G331600,
Phvul.001G218600, Phvul.007G005200, Phvul.009G107600, Phvul.001G200800, Phvul.010G002000, Phvul.008G220300, Phvul.009G242700, Phvul.009G201500, Phvul.008G119000, Phvul.006G121600, Phvul.002G235500, Phvul.002G202600, Phvul.011G051600, Phvul.001G088200, Phvul.008G084100, Phvul.006G003800, Phvul.001G228800, Phvul.005G025100, Phvul.011G104100, Phvul.002G319800, Phvul.002G031300, Phvul.004G053300, Phvul.006G220400, Phvul.006G201300, Phvul.005G026300,
Phvul.002G070300, Phvul.007G257200, Phvul.007G029200, Phvul.008G234100, Phvul.007G064500, Phvul.011G044800, Phvul.007G207600, Phvul.010G107900, Phvul.011G038300, Phvul.008G142800, Phvul.005G147500, Phvul.004G052200, Phvul.006G076200, Phvul.003G163700, Phvul.002G313500, Phvul.005G073700, Phvul.011G118600, Phvul.009G133200, Phvul.001G138700, Phvul.007G070400, Phvul.005G038300, Phvul.006G079600, Phvul.006G032100, Phvul.007G145600, Phvul.008G172500,
Phvul.006G167700, Phvul.009G093400, Phvul.009G143300, Phvul.011G166500, Phvul.003G192400, Phvul.009G152300, Phvul.003G035100, Phvul.010G153000, Phvul.007G100200, Phvul.011G087500, Phvul.006G086700, Phvul.002G165500, Phvul.002G316100, Phvul.006G071500, Phvul.011G021800, Phvul.003G024900, Phvul.011G049700, Phvul.001G193900, Phvul.003G151800, Phvul.004G113200, Phvul.010G020500, Phvul.006G176100, Phvul.003G039500, Phvul.003G290200, Phvul.003G160300,
Phvul.004G073700, Phvul.011G018500, Phvul.010G153400, Phvul.008G167300, Phvul.005G142500, Phvul.004G083100, Phvul.009G134400, Phvul.008G144700, Phvul.010G041800, Phvul.006G108900, Phvul.004G151100, Phvul.002G181700, Phvul.003G283700, Phvul.009G189500, Phvul.002G223500, Phvul.004G080700, Phvul.006G194400, Phvul.011G189000, Phvul.006G045200, Phvul.006G100300, Phvul.002G115900, Phvul.005G154900, Phvul.011G059800, Phvul.003G239800, Phvul.001G132900,
Phvul.004G173000, Phvul.001G065600, Phvul.001G250300, Phvul.007G170300, Phvul.008G240700, Phvul.005G058000, Phvul.007G036400, Phvul.002G265300, Phvul.007G016900, Phvul.001G037000, Phvul.008G104900, Phvul.009G123300, Phvul.009G137000, Phvul.005G056200, Phvul.008G014600
